Clusters of the STRING functional association network
Organism: Klebsiella ornithinolytica

Mixed, incl. Glycerate/sugar phosphate transporter, conserved site, and Glycine transporter: uhpT, uhpC_1, degS_1, uhpA_1, AJF70920.1, fucP_1, yadS, dgt, cdaR, glpT_3
Glycerate/sugar phosphate transporter, conserved site, and MASE1: uhpT, uhpC_1, degS_1, uhpA_1, glpT_3
Mixed, incl. Monosaccharide catabolic process, and Symporter activity: hydN_1, yiaJ_1, dlgD, tabA_1, rhmT_1, lyx_1, sgbH, ulaE_1, araD, lacY, lacA, rhaM, rhaD, rhaA, rhaB, rhaT, yicJ_4, xynB_2, araD-2, araA, araB_2, AJF71704.1, yicJ_3, aroP_2, AJF71842.1, AJF71843.1, AJF71862.1, AJF71876.1, lyx_2, lacY_4, yagU, yihP, scrY_1, yicJ_2, AJF73045.1, lacY-2, uidB_4, yesR, uidB_3, uidB_2, AJF73933.1, rbtD, araB_1, xynB_1, uidB_5, AJF74590.1, fucP_2, fucI, fucK, fucU_1, lacY_2, araE, uxaC_1, csbC_1, AJF75136.1, AJF75137.1
Mixed, incl. Lactose permease-like, and MFS_1 like family: lacY, lacA, yicJ_4, xynB_2, AJF71704.1, yicJ_3, aroP_2, AJF71876.1, lacY_4, yagU, yihP, scrY_1, yicJ_2, AJF73045.1, lacY-2, uidB_4, yesR, uidB_3, uidB_2, AJF73933.1, xynB_1, uidB_5, AJF74590.1, lacY_2, araE, uxaC_1, csbC_1
Mixed, incl. Lactose permease-like, and Glycosyl hydrolases family 43: yicJ_4, xynB_2, AJF71704.1, yicJ_3, aroP_2, AJF71876.1, yagU, yihP, scrY_1, yicJ_2, AJF73045.1, uidB_4, yesR, uidB_3, uidB_2, AJF73933.1, xynB_1, uidB_5, AJF74590.1, uxaC_1
Mixed, incl. Lactose permease-like, and Xylanase activity: yicJ_4, xynB_2, AJF71876.1, uidB_4, yesR, uidB_3, uidB_2, AJF73933.1, xynB_1, uidB_5, AJF74590.1, uxaC_1
Xylanase activity, and Lactose permease-like: xynB_2, AJF71876.1, uidB_2, xynB_1, uidB_5, uxaC_1
Mixed, incl. MFS/sugar transport protein, and Sodium:galactoside symporter: yagU, yihP, scrY_1, yicJ_2, AJF73045.1
LacY/RafB permease family, and Lactose metabolic process: lacY, lacA, lacY-2, lacY_2, araE
DNA replication: dnaN, priA, dnaB_2, ssb_1, holC, holD, dnaE, dnaQ, AJF72012.1, holA, ftsK, holB, holE_1, dnaG
Monosaccharide catabolic process, and Xylulokinase activity: hydN_1, yiaJ_1, dlgD, tabA_1, rhmT_1, lyx_1, sgbH, ulaE_1, araD, rhaM, rhaD, rhaA, rhaB, rhaT, araD-2, araA, araB_2, lyx_2, rbtD, araB_1, fucP_2, fucI, fucK, fucU_1, AJF75136.1, AJF75137.1
Monosaccharide catabolic process, and Hexose transmembrane transporter activity: rhaM, rhaD, rhaA, rhaB, rhaT, araD-2, araA, araB_2, lyx_2, rbtD, araB_1, fucP_2, fucI, fucK, fucU_1, AJF75136.1, AJF75137.1
Rhamnose catabolic process, and Fucose metabolism: rhaM, rhaD, rhaA, rhaB, rhaT, lyx_2, fucP_2, fucI, fucK, fucU_1
Rhamnose catabolic process, and Hexose transmembrane transporter activity: rhaM, rhaD, rhaA, rhaB, rhaT
DNA polymerase III complex: dnaN, dnaE, AJF72012.1, holA, holB
Arabinose catabolism: araD-2, araA, araB_2, AJF75136.1, AJF75137.1
Lactone catabolic process, and Xylulokinase activity: rhmT_1, lyx_1, sgbH, ulaE_1, araD
Mixed, incl. DoxX family, and Nucleoside H+ symporter: hcaT, AJF74411.1, AJF74412.1, AJF74413.1, yphA
Mixed, incl. DeoR C terminal sensor domain, and N-methyltransferase activity: glpR_1, glpG, rsmJ, prlC, rlmJ, deoR_1, deoR_2, glpR_7, AJF72854.1, rnb, glpR_6, AJF73358.1, AJF73359.1, AJF73360.1, glpR_5, trxC, AJF74447.1, AJF74448.1, glpR_2, AJF74922.1, fabG_3, glcR_1
Mixed, incl. DeoR C terminal sensor domain, and Thioredoxin: glpR_1, glpG, deoR_1, deoR_2, glpR_7, AJF72854.1, rnb, glpR_6, AJF73358.1, AJF73359.1, AJF73360.1, glpR_5, trxC, AJF74447.1, AJF74448.1, glpR_2, glcR_1
DeoR C-terminal sensor domain, and Thioredoxin: glpR_1, glpG, deoR_1, deoR_2, glpR_6, glpR_5, trxC, AJF74447.1, AJF74448.1, glpR_2, glcR_1
DeoR C-terminal sensor domain: deoR_1, deoR_2, glpR_6, glpR_2, glcR_1
Mixed, incl. Peptidase family M3, and rRNA (adenine-N6-)-methyltransferase activity: rsmJ, prlC, rlmJ, AJF74922.1, fabG_3
Mixed, incl. Branched-chain amino acid transport system / permease component, and Periplasmic binding protein domain: xylF, xylG, xylH_1, ypdC_1, rbsA_1, lsrD_1, AJF75175.1, rbsD, rbsA_7, rbsC, rbsB_5, lsrD_3, rbsC_12, rbsA_6, lsrB_2, rbsB_4, rbsC_11, rbsA_5, ytfQ_2, araG_5, ytfT, yjfF, rbsB_3, mglA_4, rbsC_10, rbsC_9, rbsA_4, AJF72163.1, rbsB_2, sorC_2, gldA_1, mglA_3, rbsC_8, AJF72187.1, AJF72188.1, rbsC_7, alsC_1, araG_4, ytfQ_1, rbsB_1, araH, araG, araF, mglC, mglA_2, mglB, xylF_2, araG_1, xylH_2, lsrG, lsrF, lsrB_1, lsrD_2, lsrC, lsrA, lsrR_1, lsrK_1
Mixed, incl. Periplasmic binding protein domain, and Branched-chain amino acid transport system / permease component: xylF, xylG, xylH_1, ypdC_1, rbsA_1, lsrD_1, AJF75175.1, rbsD, rbsA_7, rbsC, rbsB_5, lsrD_3, rbsC_12, rbsA_6, lsrB_2, rbsB_4, rbsC_11, rbsA_5, ytfQ_2, araG_5, ytfT, yjfF, rbsB_3, mglA_4, rbsC_10, rbsC_9, rbsA_4, AJF72163.1, rbsB_2, sorC_2, rbsC_7, alsC_1, araG_4, ytfQ_1, rbsB_1, araH, araG, araF, mglC, mglA_2, mglB, xylF_2, araG_1, xylH_2, lsrG, lsrF, lsrB_1, lsrD_2, lsrC, lsrA, lsrR_1, lsrK_1
Periplasmic binding protein domain, and ABC transporter, permease: xylF, xylG, xylH_1, ypdC_1, rbsA_1, lsrD_1, AJF75175.1, rbsD, rbsA_7, rbsC, rbsB_5, lsrD_3, rbsC_12, rbsA_6, lsrB_2, rbsB_4, rbsC_11, rbsA_5, ytfQ_2, araG_5, ytfT, yjfF, rbsB_3, mglA_4, rbsC_10, rbsC_9, rbsA_4, AJF72163.1, rbsB_2, rbsC_7, alsC_1, araG_4, ytfQ_1, rbsB_1, araH, araG, araF, mglC, mglA_2, mglB, xylF_2, araG_1, xylH_2
Periplasmic binding protein domain, and ABC transporter, permease: rbsA_1, lsrD_1, AJF75175.1, rbsD, rbsA_7, rbsC, rbsB_5, lsrD_3, rbsC_12, rbsA_6, lsrB_2, rbsB_4, rbsC_11, rbsA_5, ytfQ_2, araG_5, ytfT, yjfF, rbsB_3, mglA_4, rbsC_10, rbsC_9, rbsA_4, AJF72163.1, rbsB_2, rbsC_7, alsC_1, araG_4, ytfQ_1, rbsB_1, araH, araG, araF, mglC, mglA_2, mglB
Periplasmic binding protein domain, and Branched-chain amino acid transport system / permease component: rbsA_1, lsrD_1, AJF75175.1, rbsD, rbsA_7, rbsC, rbsB_5, lsrD_3, rbsC_12, rbsA_6, lsrB_2, rbsB_4, rbsC_11, rbsA_5, ytfQ_2, araG_5, ytfT, yjfF, rbsB_3, mglA_4, rbsC_10, rbsC_7, alsC_1, araG_4, ytfQ_1, rbsB_1, mglC, mglA_2, mglB
Periplasmic binding protein domain, and ABC transporter, permease: rbsA_1, lsrD_1, AJF75175.1, rbsD, rbsA_7, rbsC, rbsB_5, rbsB_4, rbsC_11, rbsA_5, rbsB_3, mglA_4, rbsC_10, rbsC_7, alsC_1, araG_4, ytfQ_1, rbsB_1
Bacterial chemotaxis, and ABC transporter, permease: rbsA_1, lsrD_1, AJF75175.1, rbsB_4, rbsC_11, rbsA_5, rbsC_7, alsC_1, araG_4, ytfQ_1, rbsB_1
Bacterial chemotaxis, and ABC transporter, permease: rbsC_7, alsC_1, araG_4, ytfQ_1, rbsB_1
Periplasmic binding protein, and Branched-chain amino acid transport system / permease component: ytfQ_2, araG_5, ytfT, yjfF, mglC, mglA_2, mglB
Primosome, and Single-strand binding protein family: priA, dnaB_2, ssb_1, ftsK, dnaG
D-xylose transmembrane transport, and ABC transporter, permease: xylF, xylG, xylH_1, xylF_2, araG_1, xylH_2
Mixed, incl. DeoC/FbaB/LacD aldolase, and Autoinducer AI-2 transmembrane transport: lsrG, lsrF, lsrB_1, lsrD_2, lsrC, lsrA
Mixed, incl. Glycerol dehydrogenase, and Cell surface: gldA_1, mglA_3, rbsC_8, AJF72187.1, AJF72188.1
Mixed, incl. Ribose/Galactose Isomerase, and Ribulose-phosphate 3-epimerase: alsK, alsE, alsC_2, mglA_5, alsB_3, rpiR_4, rpiB_2
Mostly uncharacterized, incl. Sigma-70, region 4, and ABC transporter, phosphonate, periplasmic substrate-binding protein: AJF72319.1, AJF72320.1, AJF72321.1, AJF72726.1, php, rbsC_6, rbsA_3, sgcQ, AJF72979.1, AJF73815.1, AJF73816.1, AJF73817.1
Mixed, incl. Metal-dependent hydrolase, and Class I glutamine amidotransferase-like: AJF72726.1, php, rbsC_6, rbsA_3, sgcQ
Mixed, incl. Inositol catabolic process, and pfkB family carbohydrate kinase: yhhX, AJF70855.1, AJF70856.1, AJF70857.1, AJF70858.1, AJF70859.1, AJF75194.1, AJF71240.1, iolI_2, iolB, ybbH_8, iolC_3, iolD, iolG, AJF71432.1, iolE_2, AJF71434.1, AJF71470.1, rbsK_4, ycjS_3, AJF72113.1, yncE_4, fcuA_2, pheP_2, yegT_2, iolE_1, ycjS_1, ydjH_4, AJF72964.1, rihA, ydgJ_1, yegT_1, draG, iolC_1, yegW_2, yfgJ, AJF74380.1
